# RNA biosynthesis > transcriptional regulation > AHL transcription factor superfamily > clade-A transcription factor (AHL)

Organism: Spirodela polyrhiza
Source: MapMan bin assignment (PLAZA 5.0)

Genes assigned to this bin (9):
- Spipo1G0093600
- Spipo6G0073800
- Spipo12G0040200
- Spipo1G0021300
- Spipo5G0061500
- Spipo11G0057300
- Spipo23G0013100
- Spipo3G0062400
- Spipo0G0169300

Identifier: 15.5.8.1
Parent bin: RNA biosynthesis > transcriptional regulation > AHL transcription factor superfamily
